Dioxin degradation - Azospira restricta
KEGG pathway ares00621
Organism: Azospira restricta (Prokaryotes > Bacteria > Betaproteobacteria > Azospira)
The steps and any description are KEGG's general ones. This genome's genes are matched to them by orthology.
Class: Metabolism > Xenobiotics biodegradation and metabolism

Dioxins and dioxin-like compounds, including PCDDs, PCDFs and PCBs, are persistent organic pollutants (POPs) that are resistant to environmental degradation. However, POPs can be degraded by certain microorganisms with acquisition of a novel set of enzymes, such as biphenyl degradation by Paraburkholderia xenovorans LB400 involving four novel enzymes encoded in operon-like structures. DDT, another POP, and carbazol are also known to be degraded in similar pathways.

## Reactions
  2-Hydroxy-2,4-pentadienoate => 4-Hydroxy-2-oxopentanoate. 2-Hydroxy-2,4-pentadienoate + H2O <=> 4-Hydroxy-2-oxopentanoate (R02601, EC 4.2.1.80). Catalysed by 2-keto-4-pentenoate hydratase: IWH25_16425.
  2-Hydroxymuconate <=> gamma-Oxalocrotonate (R03966, EC 5.3.2.6). Catalysed by 4-oxalocrotonate tautomerase: IWH25_07580, IWH25_11005, IWH25_11110.
